Protein homeostasis > ubiquitin-proteasome system > ubiquitin-fold protein conjugation > Cullin-based ubiquitylation complexes > SKP1-CUL1-FBX (SCF) E3 ubiquitin ligase complexes > F-BOX substrate adaptor activities
Aquilegia oxysepala, MapMan bin assignment (PLAZA 5.0)

Identifier: 19.2.2.8.1.4
Parent bin: Protein homeostasis > ubiquitin-proteasome system > ubiquitin-fold protein conjugation > Cullin-based ubiquitylation complexes > SKP1-CUL1-FBX (SCF) E3 ubiquitin ligase complexes
Child terms with annotated genes: Protein homeostasis > ubiquitin-proteasome system > ubiquitin-fold protein conjugation > Cullin-based ubiquitylation complexes > SKP1-CUL1-FBX (SCF) E3 ubiquitin ligase complexes > F-BOX substrate adaptor activities > substrate adaptor (UFO) (1); Protein homeostasis > ubiquitin-proteasome system > ubiquitin-fold protein conjugation > Cullin-based ubiquitylation complexes > SKP1-CUL1-FBX (SCF) E3 ubiquitin ligase complexes > F-BOX substrate adaptor activities > substrate adaptor (EDL) (2); Protein homeostasis > ubiquitin-proteasome system > ubiquitin-fold protein conjugation > Cullin-based ubiquitylation complexes > SKP1-CUL1-FBX (SCF) E3 ubiquitin ligase complexes > F-BOX substrate adaptor activities > substrate adaptor (FBX) (90); Protein homeostasis > ubiquitin-proteasome system > ubiquitin-fold protein conjugation > Cullin-based ubiquitylation complexes > SKP1-CUL1-FBX (SCF) E3 ubiquitin ligase complexes > F-BOX substrate adaptor activities > substrate adaptor (RAE-like) (1)

Protein homeostasis > ubiquitin-proteasome system > ubiquitin-fold protein conjugation > Cullin-based ubiquitylation complexes > SKP1-CUL1-FBX (SCF) E3 ubiquitin ligase complexes > F-BOX substrate adaptor activities > substrate adaptor (UFO) (1):
Aqoxy4G01838

Protein homeostasis > ubiquitin-proteasome system > ubiquitin-fold protein conjugation > Cullin-based ubiquitylation complexes > SKP1-CUL1-FBX (SCF) E3 ubiquitin ligase complexes > F-BOX substrate adaptor activities > substrate adaptor (EDL) (2):
Aqoxy2G03254, Aqoxy3G00464

Protein homeostasis > ubiquitin-proteasome system > ubiquitin-fold protein conjugation > Cullin-based ubiquitylation complexes > SKP1-CUL1-FBX (SCF) E3 ubiquitin ligase complexes > F-BOX substrate adaptor activities > substrate adaptor (FBX) (90):
Aqoxy2G03526, Aqoxy3G00570, Aqoxy7G03392, Aqoxy7G00225, Aqoxy4G00067, Aqoxy5G04154, Aqoxy6G00234, Aqoxy4G00124, Aqoxy3G00501, Aqoxy3G03811, Aqoxy5G00815, Aqoxy6G01544, Aqoxy3G03803, Aqoxy3G01326, Aqoxy1G02736, Aqoxy6G00596, Aqoxy5G04202, Aqoxy3G01081, Aqoxy4G03031, Aqoxy7G03198, Aqoxy6G00165, Aqoxy5G04164, Aqoxy4G02035, Aqoxy2G00433, Aqoxy1G04047,
Aqoxy5G03968, Aqoxy5G03311, Aqoxy2G03513, Aqoxy6G01271, Aqoxy5G01244, Aqoxy4G02064, Aqoxy3G04097, Aqoxy5G02264, Aqoxy4G02034, Aqoxy5G01482, Aqoxy4G02784, Aqoxy3G03246, Aqoxy2G00817, Aqoxy7G03510, Aqoxy2G00337, Aqoxy5G01162, Aqoxy6G01957, Aqoxy6G02927, Aqoxy5G01828, Aqoxy1G03877, Aqoxy4G00452, Aqoxy1G03821, Aqoxy7G03273, Aqoxy3G00850, Aqoxy5G01194,
Aqoxy4G00448, Aqoxy2G02919, Aqoxy1G04045, Aqoxy5G00006, Aqoxy5G02275, Aqoxy6G00747, Aqoxy5G00345, Aqoxy7G00324, Aqoxy1G03740, Aqoxy5G03340, Aqoxy7G00794, Aqoxy7G03393, Aqoxy6G00333, Aqoxy5G04201, Aqoxy7G02833, Aqoxy3G01314, Aqoxy4G00158, Aqoxy7G03371, Aqoxy2G03525, Aqoxy3G03647, Aqoxy3G03971, Aqoxy4G02063, Aqoxy3G02888, Aqoxy6G02895, Aqoxy3G03972,
Aqoxy3G01158, Aqoxy6G01684, Aqoxy4G00228, Aqoxy3G00459, Aqoxy4G00227, Aqoxy6G01915, Aqoxy5G01823, Aqoxy5G04066, Aqoxy7G03374, Aqoxy1G01678, Aqoxy2G03505, Aqoxy3G02635, Aqoxy5G03162, Aqoxy1G00375, Aqoxy6G01962

Protein homeostasis > ubiquitin-proteasome system > ubiquitin-fold protein conjugation > Cullin-based ubiquitylation complexes > SKP1-CUL1-FBX (SCF) E3 ubiquitin ligase complexes > F-BOX substrate adaptor activities > substrate adaptor (RAE-like) (1):
Aqoxy2G02878
